Organism: Actinomadura chibensis. Proteins placed by automatic annotation (unreviewed entries).

Other members. Genes: lspA (FXF69_21220, A0A5D0NJS0)

Pathway: lipoprotein biosynthesis (signal peptide cleavage) (protein modification) in Actinomadura chibensis.
